Organism: Staphylococcus lloydii. Proteins placed by automatic annotation (unreviewed entries).

Sub-pathway: IMP from 5-formamido-1-(5-phospho-D-ribosyl)imidazole-4-carboxamide
Step 1 of 1: IMP cyclohydrolase (EC 3.5.4.10); phosphoribosylaminoimidazolecarboxamide formyltransferase (EC 2.1.2.3). Genes: purH (ISP08_08640, A0A7T1F9A1)
  IMP + H2O = 5-formamido-1-(5-phospho-D-ribosyl)imidazole-4-carboxamide [RHEA:18445]
  (6R)-10-formyltetrahydrofolate + 5-amino-1-(5-phospho-beta-D-ribosyl)imidazole-4-carboxamide = 5-formamido-1-(5-phospho-D-ribosyl)imidazole-4-carboxamide + (6S)-5,6,7,8-tetrahydrofolate [RHEA:22192]

Sub-pathway: N(1)-(5-phospho-D-ribosyl)glycinamide from 5-phospho-alpha-D-ribose 1-diphosphate
Step 1 of 2: amidophosphoribosyltransferase (EC 2.4.2.14). Genes: purF (ISP08_08655, A0A7T1AYE9)
  5-phospho-beta-D-ribosylamine + L-glutamate + diphosphate = 5-phospho-alpha-D-ribose 1-diphosphate + L-glutamine + H2O [RHEA:14905]
Step 2 of 2: phosphoribosylamine--glycine ligase (EC 6.3.4.13). Genes: purD (ISP08_08635, A0A7T1AYG8)
  5-phospho-beta-D-ribosylamine + glycine + ATP = N(1)-(5-phospho-beta-D-ribosyl)glycinamide + ADP + phosphate + H(+) [RHEA:17453]

Sub-pathway: N(2)-formyl-N(1)-(5-phospho-D-ribosyl)glycinamide from N(1)-(5-phospho-D-ribosyl)glycinamide (10-formyl THF route)
Step 1 of 1: phosphoribosylglycinamide formyltransferase 1 (EC 2.1.2.2). Genes: purN (ISP08_08645, A0A7T1AYG2)
  N(1)-(5-phospho-beta-D-ribosyl)glycinamide + (6R)-10-formyltetrahydrofolate = N(2)-formyl-N(1)-(5-phospho-beta-D-ribosyl)glycinamide + (6S)-5,6,7,8-tetrahydrofolate + H(+) [RHEA:15053]

Sub-pathway: 5-amino-1-(5-phospho-D-ribosyl)imidazole from N(2)-formyl-N(1)-(5-phospho-D-ribosyl)glycinamide
Step 1 of 2: phosphoribosylformylglycinamidine synthase (EC 6.3.5.3). Genes: purL (ISP08_08660, A0A7T1AYF9), purS (ISP08_08670, A0A7T1F970)
  N(2)-formyl-N(1)-(5-phospho-beta-D-ribosyl)glycinamide + L-glutamine + ATP + H2O = 2-formamido-N(1)-(5-O-phospho-beta-D-ribosyl)acetamidine + L-glutamate + ADP + phosphate + H(+) [RHEA:17129]
Step 1 of 2: phosphoribosylformylglycinamidine synthase (EC 6.3.5.3); glutaminase (EC 3.5.1.2). Genes: purQ (ISP08_08665, A0A7T1F8Q8)
  N(2)-formyl-N(1)-(5-phospho-beta-D-ribosyl)glycinamide + L-glutamine + ATP + H2O = 2-formamido-N(1)-(5-O-phospho-beta-D-ribosyl)acetamidine + L-glutamate + ADP + phosphate + H(+) [RHEA:17129]
  L-glutamine + H2O = L-glutamate + NH4(+) [RHEA:15889]
Step 2 of 2: phosphoribosylformylglycinamidine cyclo-ligase (EC 6.3.3.1). Genes: purM (ISP08_08650, A0A7T1AYE5)
  2-formamido-N(1)-(5-O-phospho-beta-D-ribosyl)acetamidine + ATP = 5-amino-1-(5-phospho-beta-D-ribosyl)imidazole + ADP + phosphate + H(+) [RHEA:23032]

Sub-pathway: 5-amino-1-(5-phospho-D-ribosyl)imidazole-4-carboxylate from 5-amino-1-(5-phospho-D-ribosyl)imidazole (N5-CAIR route)
Step 1 of 2: 5-(carboxyamino)imidazole ribonucleotide synthase (EC 6.3.4.18). Genes: purK (ISP08_08680, A0A7T1AYL2)
  5-amino-1-(5-phospho-beta-D-ribosyl)imidazole + hydrogencarbonate + ATP = 5-carboxyamino-1-(5-phospho-D-ribosyl)imidazole + ADP + phosphate + 2 H(+) [RHEA:19317]
Step 2 of 2: 5-(carboxyamino)imidazole ribonucleotide mutase (EC 5.4.99.18). Genes: purE (ISP08_08685, A0A7T1AYJ0)
  5-carboxyamino-1-(5-phospho-D-ribosyl)imidazole + H(+) = 5-amino-1-(5-phospho-D-ribosyl)imidazole-4-carboxylate [RHEA:13193]

Sub-pathway: 5-amino-1-(5-phospho-D-ribosyl)imidazole-4-carboxamide from 5-amino-1-(5-phospho-D-ribosyl)imidazole-4-carboxylate
Step 1 of 2: phosphoribosylaminoimidazolesuccinocarboxamide synthase (EC 6.3.2.6). Genes: purC (ISP08_08675, A0A7T1F8Q2)
  5-amino-1-(5-phospho-D-ribosyl)imidazole-4-carboxylate + L-aspartate + ATP = (2S)-2-[5-amino-1-(5-phospho-beta-D-ribosyl)imidazole-4-carboxamido]succinate + ADP + phosphate + 2 H(+) [RHEA:22628]
Step 2 of 2: adenylosuccinate lyase (EC 4.3.2.2). Genes: purB (ISP08_04610, A0A7T1B1K4)
  (2S)-2-[5-amino-1-(5-phospho-beta-D-ribosyl)imidazole-4-carboxamido]succinate = 5-amino-1-(5-phospho-beta-D-ribosyl)imidazole-4-carboxamide + fumarate [RHEA:23920]
  N(6)-(1,2-dicarboxyethyl)-AMP = fumarate + AMP [RHEA:16853]

Sub-pathway: formate from 10-formyl-5,6,7,8-tetrahydrofolate
Step 1 of 1: formyltetrahydrofolate deformylase (EC 3.5.1.10). Genes: purU (ISP08_05090, A0A7T1B1M2)
  (6R)-10-formyltetrahydrofolate + H2O = (6S)-5,6,7,8-tetrahydrofolate + formate + H(+) [RHEA:19833]

Pathway: IMP biosynthesis via de novo pathway (purine metabolism) in Staphylococcus lloydii.
